Butanoate metabolism - Pseudomonas phytophila
KEGG pathway ppao00650
Organism: Pseudomonas phytophila (Prokaryotes > Bacteria > other Gammaproteobacteria > Pseudomonas)
Derived from the reference map by orthology, which does not show that the pathway is active here.
Class: Metabolism > Carbohydrate metabolism

## GABA (gamma-Aminobutyrate) shunt (module M00027, partly present)
Step 1: L-Glutamate => 4-Aminobutanoate. Reaction R00261. No gene is listed for this step.
Step 2: 4-Aminobutanoate <=> Succinate semialdehyde. 4-Aminobutanoate + 2-Oxoglutarate <=> Succinate semialdehyde + L-Glutamate (R01648, EC 2.6.1.19). Catalysed by 4-aminobutyrate aminotransferase / (S)-3-amino-2-methylpropionate transaminase / 5-aminovalerate transaminase: gabT (K3169_17540); 5-aminovalerate/4-aminobutyrate aminotransferase: gabT (K3169_01210).
Step 3: Succinate semialdehyde => Succinate. Succinate semialdehyde + NAD+ + H2O <=> Succinate + NADH + H+ (R00713, EC 1.2.1.16, 1.2.1.24). Catalysed by succinate-semialdehyde dehydrogenase / glutarate-semialdehyde dehydrogenase: gabD (K3169_01205), K3169_10380, K3169_13350, K3169_17530; succinate-semialdehyde dehydrogenase: K3169_19485. Alternatively: Succinate semialdehyde + NADP+ + H2O <=> Succinate + NADPH + H+ (R00714, EC 1.2.1.16, 1.2.1.79). Catalysed by succinate-semialdehyde dehydrogenase / glutarate-semialdehyde dehydrogenase: gabD, K3169_10380, K3169_13350, K3169_17530; succinate-semialdehyde dehydrogenase: K3169_19485.

## Ketone body biosynthesis, acetyl-CoA => acetoacetate/3-hydroxybutyrate/acetone (module M00088, partly present)
Step 1: Acetyl-CoA <=> Acetoacetyl-CoA. 2 Acetyl-CoA <=> CoA + Acetoacetyl-CoA (R00238, EC 2.3.1.9). Catalysed by acetyl-CoA C-acetyltransferase: K3169_16635, K3169_25180, K3169_26420.
Step 2: Acetoacetyl-CoA + Acetyl-CoA => (S)-3-Hydroxy-3-methylglutaryl-CoA. Reaction R01978. No gene is listed for this step.
Step 3: (S)-3-Hydroxy-3-methylglutaryl-CoA => Acetoacetate + Acetyl-CoA. (S)-3-Hydroxy-3-methylglutaryl-CoA <=> Acetyl-CoA + Acetoacetate (R01360, EC 4.1.3.4). Catalysed by hydroxymethylglutaryl-CoA lyase: K3169_10060, K3169_14585.
Step 4: Acetoacetate <=> (R)-3-Hydroxybutanoate. (R)-3-Hydroxybutanoate + NAD+ <=> Acetoacetate + NADH + H+ (R01361, EC 1.1.1.30). Catalysed by 3-hydroxybutyrate dehydrogenase: K3169_14205.
Step 5: From the product of step 3: Acetoacetate => Acetone. Reaction R01366. No gene is listed for this step.

## Further reactions
- Succinate <=> Fumarate. Quinone + Succinate <=> Hydroquinone + Fumarate (R02164, EC 1.3.5.1). Catalysed by succinate dehydrogenase flavoprotein subunit: sdhA (K3169_18745); succinate dehydrogenase iron-sulfur subunit: K3169_18740; succinate dehydrogenase cytochrome b subunit: sdhC (K3169_18755); succinate dehydrogenase membrane anchor subunit: sdhD (K3169_18750).
- (R)-Malate <=> Pyruvate. (R)-Malate + NAD+ <=> Pyruvate + CO2 + NADH + H+ (R00215, EC 1.1.1.83). Catalysed by tartrate dehydrogenase/decarboxylase / D-malate dehydrogenase: K3169_17590.
- Pyruvate => (S)-2-Acetolactate. (S)-2-Acetolactate + CO2 <=> 2 Pyruvate (R00226, EC 2.2.1.6). Catalysed by acetolactate synthase I/II/III large subunit: K3169_25060; acetolactate synthase I/III small subunit: ilvN (K3169_25055).
- Crotonoyl-CoA <=> (S)-3-Hydroxybutanoyl-CoA. (S)-3-Hydroxybutanoyl-CoA <=> Crotonoyl-CoA + H2O (R03026, EC 4.2.1.17). Catalysed by enoyl-CoA hydratase: K3169_16630; 3-hydroxyacyl-CoA dehydrogenase / enoyl-CoA hydratase / 3-hydroxybutyryl-CoA epimerase / enoyl-CoA isomerase: fadB (K3169_11725).
- (S)-3-Hydroxybutanoyl-CoA <=> Acetoacetyl-CoA. (S)-3-Hydroxybutanoyl-CoA + NAD+ <=> Acetoacetyl-CoA + NADH + H+ (R01975, EC 1.1.1.35). Catalysed by 3-hydroxyacyl-CoA dehydrogenase / enoyl-CoA hydratase / 3-hydroxybutyryl-CoA epimerase / enoyl-CoA isomerase: fadB.
- (S)-3-Hydroxybutanoyl-CoA <=> (R)-3-Hydroxybutanoyl-CoA (R03276, EC 5.1.2.3). Catalysed by 3-hydroxyacyl-CoA dehydrogenase / enoyl-CoA hydratase / 3-hydroxybutyryl-CoA epimerase / enoyl-CoA isomerase: fadB.
- (R)-3-Hydroxybutanoyl-CoA <=> Crotonoyl-CoA. (R)-3-Hydroxybutanoyl-CoA <=> Crotonoyl-CoA + H2O (R03027, EC 4.2.1.55). Catalysed by 3-hydroxybutyryl-CoA dehydratase: K3169_23035.
- (R)-3-Hydroxybutanoyl-CoA <=> Poly-beta-hydroxybutyrate. n (R)-3-Hydroxybutanoyl-CoA <=> Poly-beta-hydroxybutyrate + n CoA (R04254, EC 2.3.1.304). Catalysed by poly[(R)-3-hydroxyalkanoate] polymerase subunit PhaC: phaC (K3169_02780), phaC (K3169_02790).
- Maleic acid <=> Fumarate (R01087, EC 5.2.1.1). Catalysed by maleate isomerase: K3169_26890.
- 2-Hydroxyglutarate <=> 2-Hydroxyglutaryl-CoA. Acetyl-CoA + 2-Hydroxyglutarate <=> Acetate + 2-Hydroxyglutaryl-CoA (R04000, EC 2.8.3.12). Catalysed by glutaconate CoA-transferase, subunit B: K3169_06110.
- Succinyl-CoA <=> Succinate. Succinyl-CoA + Acetate <=> Acetyl-CoA + Succinate (R10343, EC 2.8.3.18). Catalysed by succinyl-CoA:acetate CoA-transferase: K3169_28525.

## Other genes on the map
- K3169_06105: CoA transferase subunit
- K3169_11565: CoA transferase subunit
- K3169_11560: CoA transferase subunit
